A KEGG organism pathway
Organism: Capricornis sumatraensis (Sumatran serow) (Eukaryotes > Animals > Mammals > Artiodactyla)
The steps and any description are KEGG's general ones. This genome's genes are matched to them by orthology.

Interactions and regulation (reference wiring, genes placed by orthology)
TRAK2 binds GABRA3 group (GABRA3, GABRA2, GABRA4, GABRA6, GABRA1, GABRA5, GABRB1, GABRB2, GABRB3, GABRD, GABRE, GABRG1, GABRG2, GABRG3, GABRP, GABRQ).
GABRA3 group binds PLCL1.
GABRA3 group binds HAP1.
GABARAPL1/GABARAP/GABARAPL2 binds GABRA3 group.
GABRA3 group binds NSF.
4-Aminobutanoate activates GABBR1/GABBR2, GABRA3 group and GABRR3/GABRR1/GABRR2.
GABBR1/GABBR2 activates GNAI3 group (GNAI3, GNAI1, GNAI2, GNAO1, GNB1, GNB2, GNB5, GNG3, GNG4, GNG5, GNG7, GNG8, GNG10, GNG11, GNG12, GNG14, GNG13, GNGT1, GNGT2).
GNAI3 group inhibits ADCY1 group (ADCY1, ADCY2, ADCY3, ADCY4, ADCY5, ADCY6, ADCY7, ADCY8, ADCY9) and CACNA1A/CACNA1B.
ADCY1 group activates 3',5'-Cyclic AMP.
3',5'-Cyclic AMP activates PRKACB/PRKACA.
GABRA3 group binds GPHN.
GNAI3 group activates KCNJ6.
GNAI3 group inhibits CACNA1A group (CACNA1A, CACNA1B, CACNA1C, CACNA1D, CACNA1F, CACNA1S).

Genes
GLS (138075320): glutaminase [K01425; EC 3.5.1.2]
GLS2 (138078167): glutaminase [K01425; EC 3.5.1.2]
GAD1 (138075619): glutamate decarboxylase [K01580; EC 4.1.1.15]
GAD2 (138091455): glutamate decarboxylase [K01580; EC 4.1.1.15]
138097496: glutamate decarboxylase [K01580; EC 4.1.1.15]
GLUL (138090398): glutamine synthetase [K01915; EC 6.3.1.2]
PRKCA (138084383): classical protein kinase C alpha type [K02677; EC 2.7.11.13]
CACNA1A (138086152): voltage-dependent calcium channel P/Q type alpha-1A [K04344]
PRKACB (138071678): protein kinase A [K04345; EC 2.7.11.11]
PRKACA (138085928): protein kinase A [K04345; EC 2.7.11.11]
GNG12 (138072746): guanine nucleotide-binding protein G(I)/G(S)/G(O) subunit gamma-12 [K04347]
GNG14 (138086535): guanine nucleotide-binding protein G(I)/G(S)/G(O) subunit gamma-12 [K04347]
GNAO1 (138097169): guanine nucleotide-binding protein G(o) subunit alpha [K04534]
GNB1 (138090851): guanine nucleotide-binding protein G(I)/G(S)/G(T) subunit beta-1 [K04536]
GNB2 (138075633): guanine nucleotide-binding protein G(I)/G(S)/G(T) subunit beta-2 [K04537]
GNB5 (138072712): guanine nucleotide-binding protein subunit beta-5 [K04539]
GNG3 (138084443): guanine nucleotide-binding protein G(I)/G(S)/G(O) subunit gamma-3 [K04540]
GNG4 (138087619): guanine nucleotide-binding protein G(I)/G(S)/G(O) subunit gamma-4 [K04541]
GNG5 (138073295): guanine nucleotide-binding protein G(I)/G(S)/G(O) subunit gamma-5 [K04542]
GNG7 (138086419): guanine nucleotide-binding protein G(I)/G(S)/G(O) subunit gamma-7 [K04543]
GNG8 (138097153): guanine nucleotide-binding protein G(I)/G(S)/G(O) subunit gamma-8 [K04544]
GNG10 (138080834): guanine nucleotide-binding protein G(I)/G(S)/G(O) subunit gamma-10 [K04545]
GNG11 (138079971): guanine nucleotide-binding protein G(I)/G(S)/G(O) subunit gamma-11 [K04546]
GNG13 (138077111): guanine nucleotide-binding protein G(I)/G(S)/G(O) subunit gamma-13 [K04547]
GNGT1 (138080145): guanine nucleotide-binding protein G(T) subunit gamma-T1 [K04548]
GNGT2 (138084030): guanine nucleotide-binding protein G(I)/G(S)/G(O) subunit gamma-T2 [K04549]
GABBR1 (138069687): gamma-aminobutyric acid type B receptor [K04615]
GABBR2 (138081236): gamma-aminobutyric acid type B receptor [K04615]
GNAI3 (138073185): guanine nucleotide-binding protein G(i) subunit alpha [K04630]
GNAI1 (138080483): guanine nucleotide-binding protein G(i) subunit alpha [K04630]
GNAI2 (138087294): guanine nucleotide-binding protein G(i) subunit alpha [K04630]
HAP1 (138083654): huntingtin-associated protein 1 [K04647]
CACNA1B (138085189): voltage-dependent calcium channel N type alpha-1B [K04849]
CACNA1C (138078794): voltage-dependent calcium channel L type alpha-1C [K04850]
CACNA1D (138087199): voltage-dependent calcium channel L type alpha-1D [K04851]
CACNA1F (138071510): voltage-dependent calcium channel L type alpha-1F [K04853]
CACNA1S (138090121): voltage-dependent calcium channel L type alpha-1S [K04857]
KCNJ6 (138085338): potassium inwardly-rectifying channel subfamily J member 6 [K05000]
SLC6A1 (138087185): solute carrier family 6 (neurotransmitter transporter, GABA) member 1 [K05034]
SLC6A11 (138087614): solute carrier family 6 (neurotransmitter transporter, GABA) member 11 [K05044]
SLC6A12 (138078790): solute carrier family 6 (neurotransmitter transporter, betaine/GABA) member 12 [K05045]
SLC6A13 (138077708): solute carrier family 6 (neurotransmitter transporter, GABA) member 13 [K05046]
GABRA3 (138070925): gamma-aminobutyric acid receptor subunit alpha [K05175]
GABRA2 (138081936): gamma-aminobutyric acid receptor subunit alpha [K05175]
GABRA4 (138081967): gamma-aminobutyric acid receptor subunit alpha [K05175]
GABRA6 (138085413): gamma-aminobutyric acid receptor subunit alpha [K05175]
GABRA1 (138085482): gamma-aminobutyric acid receptor subunit alpha [K05175]
GABRA5 (138094919): gamma-aminobutyric acid receptor subunit alpha [K05175]
GABRB1 (138082071): gamma-aminobutyric acid receptor subunit beta [K05181]
GABRB2 (138085769): gamma-aminobutyric acid receptor subunit beta [K05181]
GABRB3 (138095195): gamma-aminobutyric acid receptor subunit beta [K05181]
GABRD (138090764): gamma-aminobutyric acid receptor subunit delta [K05184]
GABRE (138070922): gamma-aminobutyric acid receptor subunit epsilon [K05185]
GABRG1 (138081981): gamma-aminobutyric acid receptor subunit gamma [K05186]
GABRG2 (138085280): gamma-aminobutyric acid receptor subunit gamma [K05186]
GABRG3 (138095112): gamma-aminobutyric acid receptor subunit gamma [K05186]
GABRP (138094638): gamma-aminobutyric acid receptor subunit pi [K05189]
GABRR3 (138088056): gamma-aminobutyric acid receptor subunit rho [K05190]
GABRR1 (138089671): gamma-aminobutyric acid receptor subunit rho [K05190]
GABRR2 (138089676): gamma-aminobutyric acid receptor subunit rho [K05190]
GABRQ (138071479): gamma-aminobutyric acid receptor subunit theta [K05192]
SRC (138091867): tyrosine-protein kinase Src [K05704; EC 2.7.10.2]
NSF (138082937): vesicle-fusing ATPase [K06027; EC 3.6.4.6]
ADCY1 (138080288): adenylate cyclase 1 [K08041; EC 4.6.1.1]
ADCY2 (138094475): adenylate cyclase 2 [K08042; EC 4.6.1.1]
ADCY3 (138072909): adenylate cyclase 3 [K08043; EC 4.6.1.1]
ADCY4 (138072361): adenylate cyclase 4 [K08044; EC 4.6.1.1]
ADCY5 (138086099): adenylate cyclase 5 [K08045; EC 4.6.1.1]
ADCY6 (138079008): adenylate cyclase 6 [K08046; EC 4.6.1.1]
ADCY7 (138096291): adenylate cyclase 7 [K08047; EC 4.6.1.1]
ADCY8 (138088430): adenylate cyclase 8 [K08048; EC 4.6.1.1]
ADCY9 (138076827): adenylate cyclase 9 [K08049; EC 4.6.1.1]
GABARAPL1 (138078000): GABA(A) receptor-associated protein [K08341]
GABARAP (138082980): GABA(A) receptor-associated protein [K08341]
GABARAPL2 (138096297): GABA(A) receptor-associated protein [K08341]
ABAT (138076651): 4-aminobutyrate aminotransferase / (S)-3-amino-2-methylpropionate transaminase [K13524; EC 2.6.1.19, 2.6.1.22]
SLC38A2 (138079146): solute carrier family 38 (sodium-coupled neutral amino acid transporter), member 2 [K14207]
SLC38A1 (138078205): solute carrier family 38 (sodium-coupled neutral amino acid transporter), member 1 [K14990]
SLC38A5 (138071043): solute carrier family 38 (sodium-coupled neutral amino acid transporter), member 5 [K14992]
SLC32A1 (138091864): solute carrier family 32 (vesicular inhibitory amino acid transporter) [K15015]
TRAK2 (138075637): trafficking kinesin-binding protein 2 [K15374]
PLCL1 (138076858): inactive phospholipase C-like protein 1 [K15375]
GPHN (138073874): gephyrin [K15376; EC 2.10.1.1, 2.7.7.75]
PRKCB (138077147): classical protein kinase C beta type [K19662; EC 2.7.11.13]
PRKCG (138095850): classical protein kinase C gamma type [K19663; EC 2.7.11.13]
SLC12A5 (138091876): solute carrier family 12 (potassium/chloride transporter), member 5 [K23967]

Name of this pathway: GABAergic synapse - Capricornis sumatraensis (Sumatran serow)
KEGG pathway csum04727
Class: Organismal Systems > Nervous system

Gamma aminobutyric acid (GABA) is the most abundant inhibitory neurotransmitter in the mammalian central nervous system (CNS). When released in the synaptic cleft, GABA binds to three major classes of receptors: GABAA, GABAB, and GABAC receptors. GABAA and GABAC receptors are ionotropic and mediate fast GABA responses by triggering chloride channel openings, while GABAB receptors are metabotropic and mediate slower GABA responses by activating G-proteins and influencing second messenger systems. GABAA receptors, the major sites for fast inhibitory neurotransmission in the CNS, are regulated by phosphorylation mechanisms, affecting both their functional properties and their cell surface mobility and trafficking. GABA release by the presynaptic terminal is negatively regulated by GABAB autoreceptors, and is cleared from the extracellular space by GABA transporters (GATs) located either on the presynaptic terminal or neighboring glial cells.
